# Polyketide sugar unit biosynthesis - Hymenobacter sediminicola
KEGG pathway hsk00523
Organism: Hymenobacter sediminicola (Prokaryotes > Bacteria > Bacteroidota > Hymenobacter)
Projected from a reference pathway through KEGG orthologs, so not all of it need apply to this organism.
Class: Metabolism > Metabolism of terpenoids and polyketides

## dTDP-L-Rha biosynthesis, Glc-1P => dTDP-L-Rha (module M00793, complete in this genome)
Step 1: D-Glucose 1-phosphate => dTDP-glucose. dTTP + D-Glucose 1-phosphate <=> Diphosphate + dTDP-glucose (R02328, EC 2.7.7.24). Catalysed by glucose-1-phosphate thymidylyltransferase: H4317_17045, H4317_17920, rfbA (H4317_18685).
Step 2: dTDP-glucose => dTDP-4-oxo-6-deoxy-D-glucose. dTDP-glucose <=> dTDP-4-oxo-6-deoxy-D-glucose + H2O (R06513, EC 4.2.1.46). Catalysed by dTDP-glucose 4,6-dehydratase: H4317_15165, rfbB (H4317_18695).
Step 3: dTDP-4-oxo-6-deoxy-D-glucose <=> dTDP-4-dehydro-beta-L-rhamnose (R06514, EC 5.1.3.13). Catalysed by dTDP-4-dehydrorhamnose 3,5-epimerase: rfbC (H4317_02370), rfbC (H4317_13170).
Step 4: dTDP-4-dehydro-beta-L-rhamnose => dTDP-L-rhamnose. dTDP-L-rhamnose + NADP+ <=> dTDP-4-dehydro-beta-L-rhamnose + NADPH + H+ (R02777, EC 1.1.1.133). Catalysed by dTDP-4-dehydrorhamnose reductase: H4317_04275, rfbD (H4317_15710).

## Further reactions
  dTDP-4-oxo-6-deoxy-D-glucose => dTDP-4-amino-4,6-dideoxy-D-glucose. dTDP-4-amino-4,6-dideoxy-D-glucose + 2-Oxoglutarate <=> dTDP-4-oxo-6-deoxy-D-glucose + L-Glutamate (R02773, EC 2.6.1.33). Catalysed by dTDP-4-amino-4,6-dideoxy-D-glucose/dTDP-4-amino-2,4-dideoxy-beta-L-xylose transaminase: H4317_15125.
  dTDP-4-oxo-2-deoxy-beta-L-xylose => dTDP-4-amino-2,4-dideoxy-beta-L-xylose. dTDP-4-amino-2,4-dideoxy-beta-L-xylose + 2-Oxoglutarate <=> dTDP-4-oxo-2-deoxy-beta-L-xylose + L-Glutamate (R11475, EC 2.6.1.-). Catalysed by dTDP-4-amino-4,6-dideoxy-D-glucose/dTDP-4-amino-2,4-dideoxy-beta-L-xylose transaminase: H4317_15125.

## Compounds on the reference map, across all species
D-Glucose 1-phosphate; dTDP-4-dehydro-beta-L-rhamnose; dTDP-glucose; dTDP-6-deoxy-beta-L-talose; dTDP-L-rhamnose; dTDP-4-amino-4,6-dideoxy-D-glucose; dTDP-D-glucuronate; dTDP-3,4-dioxo-2,6-dideoxy-D-glucose; dTDP-D-fucose; dTDP-4-dimethylamino-4,6-dideoxy-5-C-methyl-D-allose; dTDP-4-oxo-5-C-methyl-L-rhamnose; dTDP-4-amino-4,6-dideoxy-5-C-methyl-D-allose; dTDP-4-oxo-6-deoxy-D-glucose; dTDP-3-oxo-6-deoxy-D-glucose; dTDP-3-oxo-4,6-dideoxy-D-glucose; dTDP-3-amino-3,4,6-trideoxy-D-glucose; dTDP-D-desosamine; dTDP-6-deoxy-D-allose; dTDP-3-methyl-4-oxo-2,6-dideoxy-L-allose; dTDP-L-mycarose; Maltol; dTDP-L-megosamine; dTDP-L-olivose; dTDP-L-oleandrose; dTDP-4-oxo-2,6-dideoxy-D-glucose; dTDP-3-amino-3,6-dideoxy-D-glucose; dTDP-4-oxo-6-deoxy-D-allose; dTDP-4-oxo-2,6-dideoxy-L-mannose; dTDP-4-oxo-2,6-dideoxy-D-allose; dTDP-D-mycaminose; dTDP-3-amino-2,3,6-trideoxy-4-keto-D-glucose; dTDP-5-dimethyl-L-lyxose; dTDP-3-oxo-2,6-dideoxy-D-glucose; dTDP-2,6-dideoxy-D-kanosamine; dTDP-D-angolosamine; dTDP-4-oxo-2,3,6-trideoxy-D-glucose; dTDP-4-amino-2,3,4,6-tetradeoxy-D-glucose; dTDP-D-forosamine; dTDP-3-methyl-4-oxo-2,6-dideoxy-D-glucose; dTDP-3-amino-3,6-dideoxy-alpha-D-galactopyranose; dTDP-3-dimethylamino-3,6-dideoxy-alpha-D-galactopyranose; dTDP-3-dehydro-6-deoxy-alpha-D-galactopyranose; dTDP-3-acetamido-3,6-dideoxy-alpha-D-galactopyranose; dTDP-alpha-D-fucofuranose; dTDP-3-O-methyl-4-oxo-2,6-dideoxy-L-mannose; dTDP-3-N,N-dimethylamino-2,3,6-trideoxy-4-keto-D-glucose; dTDP-3-N,N-dimethylamino-4-oxo-2,3,6-trideoxy-L-allose; dTDP-4-hydroxyamino-4,6-dideoxy-alpha-D-glucose; dTDP-4-deoxy-4-thio-alpha-D-digitoxose; dTDP-3-O-methyl-beta-L-rhamnose; dTDP-4-oxo-alpha-D-xylose; dTDP-4-oxo-2-deoxy-alpha-D-pentos-2-ene; dTDP-4-oxo-2-deoxy-beta-L-xylose; dTDP-4-amino-2,4-dideoxy-beta-L-xylose; dTDP-4-methylamino-2,4-dideoxy-beta-L-xylose; dTDP-4-ethylamino-3-O-methyl-2,4-dideoxy-L-threo-pentopyranose; dTDP-3-methyl-4-oxo-alpha-D-ribopyranose; dTDP-madurosamine

## Modules complete in this genome
  dTDP-L-Rha biosynthesis, Glc-1P => dTDP-L-Rha (M00793)

## Related pathways
  Novobiocin biosynthesis; Amino sugar and nucleotide sugar metabolism; Streptomycin biosynthesis
